Transport, Outer Membrane Porin in Bacillus cellulosilyticus DSM 2522
Subsystem of EMBL GEMs Bacillus cellulosilyticus DSM 2522, a genome-scale metabolic model of Bacillus cellulosilyticus DSM 2522. It holds 54 reactions and 3 genes.
The model file names no subsystems; reactions are grouped by the subsystem or pathway that their identifiers have in BiGG, VMH, KEGG or MetaCyc, so a group may be only a fragment of its pathway.

1. LalaDgluMdap (tripeptide) transport via diffusion (extracellular to periplasm) (3PEPTtex)
   L-alanine-D-glutamate-meso-2,6-diaminoheptanedioate [extracellular space] <-> L-alanine-D-glutamate-meso-2,6-diaminoheptanedioate [periplasm]

2. LalaDgluMdapDala (pentapeptide) transport via diffusion (extracellular to periplasm) (4PEPTtex)
   L-alanine-D-glutamate-meso-2,6-diaminoheptanedioate-D-alanine [extracellular space] <-> L-alanine-D-glutamate-meso-2,6-diaminoheptanedioate-D-alanine [periplasm]

3. Acetate transport via diffusion (extracellular to periplasm) (ACtex)
   Acetate [extracellular space] <-> Acetate [periplasm]
   Genes: WP_013487873.1

4. GlcNAc-anhMurNAc transport via diffusion (extracellular to periplasm) (ANHGMtex)
   N-Acetyl-D-glucosamine(anhydrous)N-Acetylmuramic acid [extracellular space] <-> N-Acetyl-D-glucosamine(anhydrous)N-Acetylmuramic acid [periplasm]

5. L-ascorbate transport via diffusion (extracellular to periplasm) (ASCBtex)
   L-Ascorbate [extracellular space] <-> L-Ascorbate [periplasm]

6. L-asparagine transport via diffusion (extracellular to periplasm) (ASNtex)
   L-Asparagine [extracellular space] <-> L-Asparagine [periplasm]

7. Butyrate transport via diffusion (extracellular to periplasm) (BUTtex)
   Butyrate (n-C4:0) [extracellular space] <-> Butyrate (n-C4:0) [periplasm]
   Genes: WP_013487873.1

8. Calcium (Ca+2) transport via diffusion (extracellular to periplasm) (CA2tex), EC 3.6.3.8
   Calcium [extracellular space] <-> Calcium [periplasm]
   Genes: WP_013487873.1

9. Cadmium (Cd+2) transport via diffusion (extracellular to periplasm) (CD2tex)
   Cadmium [extracellular space] <-> Cadmium [periplasm]
   Genes: WP_013487873.1

10. Chloride (Cl-1) transport via diffusion (extracellular to periplasm) (CLtex)
   Chloride [extracellular space] <-> Chloride [periplasm]
   Genes: WP_013487873.1

11. CO2 transport via diffusion (extracellular to periplasm) (CO2tex)
   CO2 [extracellular space] <-> CO2 [periplasm]
   Genes: WP_013487873.1

12. Cobalt (Co+2) transport via diffusion (extracellular to periplasm) (COBALT2tex)
   Co2+ [extracellular space] <-> Co2+ [periplasm]
   Genes: WP_013487873.1

13. Cytosine transport via diffusion (extracellular to periplasm) (CSNtex)
   Cytosine [extracellular space] <-> Cytosine [periplasm]

14. Copper (Cu+2) transport via diffusion (extracellular to periplasm) (CU2tex)
   Cu2+ [extracellular space] <-> Cu2+ [periplasm]
   Genes: WP_013487873.1

15. D-arabinose transport via diffusion (extracellular to periplasm) (DARBtex)
   D Arabinose [extracellular space] <-> D Arabinose [periplasm]
   Genes: WP_013487105.1

16. Ethanol transport via diffusion (extracellular to periplasm) (ETOHtex)
   Ethanol [extracellular space] <-> Ethanol [periplasm]
   Genes: WP_013487873.1

17. Iron (II) transport via diffusion (extracellular to periplasm) (FE2tex)
   Fe2+ [extracellular space] <-> Fe2+ [periplasm]
   Genes: WP_013487873.1

18. Formate transport via diffusion (extracellular to periplasm) (FORtex)
   Formate [extracellular space] <-> Formate [periplasm]
   Genes: WP_013487873.1

19. Glycero-3-phosphocholine transport via diffusion (extracellular to periplasm) (G3PCtex)
   Sn-Glycero-3-phosphocholine [extracellular space] <-> Sn-Glycero-3-phosphocholine [periplasm]

20. L-galactonate transport via diffusion (extracellular to periplasm) (GALCTNLtex)
   L-Galactonate [extracellular space] <-> L-Galactonate [periplasm]

21. D-glucuronat transport via diffusion (extracellular to periplasm) (GLCURtex)
   D-Glucuronate [extracellular space] <-> D-Glucuronate [periplasm]
   Genes: WP_013487873.1

22. Glycerol transport via diffusion (extracellular to periplasm) (GLYCtex)
   Glycerol [extracellular space] <-> Glycerol [periplasm]
   Genes: WP_013487873.1

23. Glutathione transport via diffusion (extracellular to periplasm) (GTHRDtex)
   Reduced glutathione [extracellular space] <-> Reduced glutathione [periplasm]

24. H2O transport via diffusion (extracellular to periplasm) (H2Otex)
   H2O [extracellular space] <-> H2O [periplasm]
   Genes: WP_013487246.1 or WP_013487873.1 (can also be spontaneous)

25. H2s transport via diffusion (extracellular to periplasm) (H2Stex)
   Hydrogen sulfide [extracellular space] <-> Hydrogen sulfide [periplasm]

26. Hydrogen transport via diffusion (extracellular to periplasm) (H2tex)
   H2 [extracellular space] <-> H2 [periplasm]
   Genes: WP_013487873.1

27. Mercury (Hg+2) transport via diffusion (extracellular to periplasm) (HG2tex)
   Hg2+ [extracellular space] <-> Hg2+ [periplasm]

28. Proton transport via diffusion (extracellular to periplasm) (Htex)
   H+ [extracellular space] <-> H+ [periplasm]
   Genes: WP_013487873.1

29. Hypoxanthine transport via diffusion (extracellular to periplasm) (HYXNtex)
   Hypoxanthine [extracellular space] <-> Hypoxanthine [periplasm]
   Genes: WP_013487873.1

30. L-isoleucine transport via diffusion (extracellular to periplasm) (ILEtex)
   L-Isoleucine [extracellular space] <-> L-Isoleucine [periplasm]
   Genes: WP_013487873.1

31. L-leucine transport via diffusion (extracellular to periplasm) (LEUtex)
   L-Leucine [extracellular space] <-> L-Leucine [periplasm]
   Genes: WP_013487873.1

32. L-lysine transport via diffusion (extracellular to periplasm) (LYStex)
   L-Lysine [extracellular space] <-> L-Lysine [periplasm]
   Genes: WP_013487873.1

33. Methanol transport via diffusion (extracellular to periplasm) (MEOHtex)
   Methanol [extracellular space] <-> Methanol [periplasm]
   Genes: WP_013487873.1

34. Magnesium (Mg+2) transport via diffusion (extracellular to periplasm) (MG2tex)
   Magnesium [extracellular space] <-> Magnesium [periplasm]
   Genes: WP_013487873.1

35. Manganese (Mn+2) transport via diffusion (extracellular to periplasm) (MNtex)
   Mn2+ [extracellular space] <-> Mn2+ [periplasm]
   Genes: WP_013487873.1

36. Sodium transport via diffusion (extracellular to periplasm) (NAtex)
   Sodium [extracellular space] <-> Sodium [periplasm]
   Genes: WP_013487873.1

37. Ammonia transport via diffusion (extracellular to periplasm) (NH4tex)
   Ammonium [extracellular space] <-> Ammonium [periplasm]
   Genes: WP_013487873.1 (can also be spontaneous)

38. Nickel transport via diffusion (extracellular to periplasm) (NI2tex)
   Nickel [extracellular space] <-> Nickel [periplasm]
   Genes: WP_013487873.1

39. Nitrite transport via diffusion (extracellular to periplasm) (NO2tex)
   Nitrite [extracellular space] <-> Nitrite [periplasm]
   Genes: WP_013487873.1

40. Nitrate transport via diffusion (extracellular to periplasm) (NO3tex)
   Nitrate [extracellular space] <-> Nitrate [periplasm]
   Genes: WP_013487873.1

41. Phosphate transport via diffusion (extracellular to periplasm) (PItex)
   Phosphate [extracellular space] <-> Phosphate [periplasm]
   Genes: WP_013487873.1

42. Propionate transport via diffusion (PPAtex)
   Propionate (n-C3:0) [extracellular space] <-> Propionate (n-C3:0) [periplasm]
   Genes: WP_013487873.1

43. L-Prolinylglycine transport via diffusion (extracellular to periplasm) (PROGLYtex)
   L-Prolinylglycine [extracellular space] <-> L-Prolinylglycine [periplasm]

44. Putrescine transport via diffusion (extracellular to periplasm) (PTRCtex)
   Putrescine [extracellular space] <-> Putrescine [periplasm]

45. Pyruvate transport via diffusion (extracellular to periplasm) (PYRtex)
   Pyruvate [extracellular space] <-> Pyruvate [periplasm]
   Genes: WP_013487873.1

46. Ribose transport via diffusion (extracellular to periplasm) (RIBtex)
   D-Ribose [extracellular space] <-> D-Ribose [periplasm]

47. Salicin transport transport via diffusion extracellular to periplasm (SALCNtex)
   Salicin [extracellular space] <-> Salicin [periplasm]
   Genes: WP_013487105.1

48. Sulfite transport via diffusion (extracellular to periplasm) (SO3tex)
   Sulfite [extracellular space] <-> Sulfite [periplasm]
   Genes: WP_013487873.1

49. Sulfate transport via diffusion (extracellular to periplasm) (SO4tex)
   Sulfate [extracellular space] <-> Sulfate [periplasm]
   Genes: WP_013487873.1

50. Trehalose transport via diffusion (extracellular to periplasm) (TREtex)
   Trehalose [extracellular space] <-> Trehalose [periplasm]

51. Thiosulfate transport via diffusion (extracellular to periplasm) (TSULtex)
   Thiosulfate [extracellular space] <-> Thiosulfate [periplasm]
   Genes: WP_013487873.1

52. L-valine transport via diffusion (extracellular to periplasm) (VALtex)
   L-Valine [extracellular space] <-> L-Valine [periplasm]
   Genes: WP_013487873.1

53. D-xylose transport via diffusion (extracellular to periplasm) (XYLtex)
   D-Xylose [extracellular space] <-> D-Xylose [periplasm]

54. Zinc (Zn+2) transport via diffusion (extracellular to periplasm) (Zn2tex)
   Zinc [extracellular space] <-> Zinc [periplasm]
   Genes: WP_013487873.1

Genes: WP_013487873.1, WP_013487105.1, WP_013487246.1